Glycerolipid metabolism in Loxodonta africana

Class: Lipid metabolism. Proteins placed by automatic annotation (unreviewed entries).

Member: diacylglycerol kinase (ATP) (EC 2.7.1.107). Genes: ENSLAFG00000010928.3 (G3T6I9), ENSLAFG00000009623.4 (G3UF68)
  a 1,2-diacyl-sn-glycerol + ATP = a 1,2-diacyl-sn-glycero-3-phosphate + ADP + H(+) [RHEA:10272]
  1,2-di-(9Z-octadecenoyl)-sn-glycerol + ATP = 1,2-di-(9Z-octadecenoyl)-sn-glycero-3-phosphate + ADP + H(+) [RHEA:40327]
Member: diacylglycerol kinase (ATP) (EC 2.7.1.107). Genes: ENSLAFG00000008459.3 (G3TW35)
  a 1,2-diacyl-sn-glycerol + ATP = a 1,2-diacyl-sn-glycero-3-phosphate + ADP + H(+) [RHEA:10272]
  1,2-di-(9Z-octadecenoyl)-sn-glycerol + ATP = 1,2-di-(9Z-octadecenoyl)-sn-glycero-3-phosphate + ADP + H(+) [RHEA:40327]
  1-octadecanoyl-2-(5Z,8Z,11Z,14Z-eicosatetraenoyl)-sn-glycerol + ATP = 1-octadecanoyl-2-(5Z,8Z,11Z,14Z-eicosatetraenoyl)-sn-glycero-3-phosphate + ADP + H(+) [RHEA:40323]
Member: diacylglycerol kinase (ATP) (EC 2.7.1.107); alkylglycerol kinase (EC 2.7.1.93). Genes: ENSLAFG00000015107.2 (G3TEI2)
  a 1,2-diacyl-sn-glycerol + ATP = a 1,2-diacyl-sn-glycero-3-phosphate + ADP + H(+) [RHEA:10272]
  1,2-di-(9Z-octadecenoyl)-sn-glycerol + ATP = 1,2-di-(9Z-octadecenoyl)-sn-glycero-3-phosphate + ADP + H(+) [RHEA:40327]
  1-octadecanoyl-2-(5Z,8Z,11Z,14Z-eicosatetraenoyl)-sn-glycerol + ATP = 1-octadecanoyl-2-(5Z,8Z,11Z,14Z-eicosatetraenoyl)-sn-glycero-3-phosphate + ADP + H(+) [RHEA:40323]
  1,2-didecanoyl-sn-glycerol + ATP = 1,2-didecanoyl-sn-glycero-3-phosphate + ADP + H(+) [RHEA:43428]
  a 1-O-alkyl-sn-glycerol + ATP = a 1-O-alkyl-sn-glycero-3-phosphate + ADP + H(+) [RHEA:16937]
  1-O-hexadecyl-sn-glycerol + ATP = 1-O-hexadecyl-sn-glycero-3-phosphate + ADP + H(+) [RHEA:41672]
  1-O-alkyl-2-acyl-sn-glycerol + ATP = 1-O-alkyl-2-acyl-sn-glycero-3-phosphate + ADP + H(+) [RHEA:44072]
  1-O-hexadecyl-2-acetyl-sn-glycerol + ATP = 1-O-hexadecyl-2-acetyl-sn-glycero-3-phosphate + ADP + H(+) [RHEA:41676]
  1-O-hexadecyl-2-(9Z-octadecenoyl)-sn-glycerol + ATP = 1-O-hexadecyl-2-(9Z-octadecenoyl)-sn-glycero-3-phosphate + ADP + H(+) [RHEA:40407]
  1-O-hexadecyl-2-(5Z,8Z,11Z,14Z-eicosatetraenoyl)-sn-glycerol + ATP = 1-O-hexadecyl-2-(5Z,8Z,11Z,14Z-eicosatetraenoyl)-sn-glycero-3-phosphate + ADP + H(+) [RHEA:40403]
  1-hexadecanoyl-2-(9Z-octadecenoyl)-sn-glycerol + ATP = 1-hexadecanoyl-2-(9Z-octadecenoyl)-sn-glycero-3-phosphate + ADP + H(+) [RHEA:43416]
  1-eicosanoyl-2-(5Z,8Z,11Z,14Z)-eicosatetraenoyl-sn-glycerol + ATP = 1-eicosanoyl-2-(5Z,8Z,11Z,14Z)-eicosatetraenoyl-sn-glycero-3-phosphate + ADP + H(+) [RHEA:40331]
  1,2-di-(5Z,8Z,11Z,14Z)-eicosatetraenoyl-sn-glycerol + ATP = 1,2-di-(5Z,8Z,11Z,14Z)-eicosatetraenoyl-sn-glycero-3-phosphate + ADP + H(+) [RHEA:40351]
  1-hexadecanoyl-2-(5Z,8Z,11Z,14Z-eicosatetraenoyl)-sn-glycerol + ATP = 1-hexadecanoyl-2-(5Z,8Z,11Z,14Z-eicosatetraenoyl)-sn-glycero-3-phosphate + ADP + H(+) [RHEA:40335]
  1,2-ditetradecanoyl-sn-glycerol + ATP = 1,2-ditetradecanoyl-sn-glycero-3-phosphate + ADP + H(+) [RHEA:43444]
  1-(9Z-octadecenoyl)-2-hexadecanoyl-sn-glycerol + ATP = 1-(9Z)-octadecenoyl-2-hexadecanoyl-sn-glycero-3-phosphate + ADP + H(+) [RHEA:43420]
  1-octadecanoyl-2-(4Z,7Z,10Z,13Z,16Z,19Z-docosahexaenoyl)-sn-glycerol + ATP = 1-octadecanoyl-2-(4Z,7Z,10Z,13Z,16Z,19Z-docosahexaenoyl)-sn-glycero-3-phosphate + ADP + H(+) [RHEA:40359]
  1-octadecanoyl-2-(9Z-octadecenoyl)-sn-glycerol + ATP = 1-octadecanoyl-2-(9Z-octadecenoyl)-sn-glycero-3-phosphate + ADP + H(+) [RHEA:43424]
Member: diacylglycerol kinase (ATP) (EC 2.7.1.107). Genes: ENSLAFG00000013566.3 (G3TUT2)
  a 1,2-diacyl-sn-glycerol + ATP = a 1,2-diacyl-sn-glycero-3-phosphate + ADP + H(+) [RHEA:10272]
  1,2-di-(9Z-octadecenoyl)-sn-glycerol + ATP = 1,2-di-(9Z-octadecenoyl)-sn-glycero-3-phosphate + ADP + H(+) [RHEA:40327]
  1-octadecanoyl-2-(5Z,8Z,11Z,14Z-eicosatetraenoyl)-sn-glycerol + ATP = 1-octadecanoyl-2-(5Z,8Z,11Z,14Z-eicosatetraenoyl)-sn-glycero-3-phosphate + ADP + H(+) [RHEA:40323]
  1,2-didecanoyl-sn-glycerol + ATP = 1,2-didecanoyl-sn-glycero-3-phosphate + ADP + H(+) [RHEA:43428]
  1-octadecanoyl-2-(9Z,12Z)-octadecadienoyl-sn-glycerol + ATP = 1-octadecanoyl-2-(9Z,12Z-octadecadienoyl)-sn-glycero-3-phosphate + ADP + H(+) [RHEA:40339]
Member: diacylglycerol kinase (ATP) (EC 2.7.1.107); alkylglycerol kinase (EC 2.7.1.93). Genes: ENSLAFG00000015107.2 (G3TX65)
  a 1,2-diacyl-sn-glycerol + ATP = a 1,2-diacyl-sn-glycero-3-phosphate + ADP + H(+) [RHEA:10272]
  1,2-di-(9Z-octadecenoyl)-sn-glycerol + ATP = 1,2-di-(9Z-octadecenoyl)-sn-glycero-3-phosphate + ADP + H(+) [RHEA:40327]
  1-octadecanoyl-2-(5Z,8Z,11Z,14Z-eicosatetraenoyl)-sn-glycerol + ATP = 1-octadecanoyl-2-(5Z,8Z,11Z,14Z-eicosatetraenoyl)-sn-glycero-3-phosphate + ADP + H(+) [RHEA:40323]
  1,2-didecanoyl-sn-glycerol + ATP = 1,2-didecanoyl-sn-glycero-3-phosphate + ADP + H(+) [RHEA:43428]
  1-O-alkyl-2-acyl-sn-glycerol + ATP = 1-O-alkyl-2-acyl-sn-glycero-3-phosphate + ADP + H(+) [RHEA:44072]
  a 1-O-alkyl-sn-glycerol + ATP = a 1-O-alkyl-sn-glycero-3-phosphate + ADP + H(+) [RHEA:16937]
  1-O-hexadecyl-sn-glycerol + ATP = 1-O-hexadecyl-sn-glycero-3-phosphate + ADP + H(+) [RHEA:41672]
  1-O-hexadecyl-2-acetyl-sn-glycerol + ATP = 1-O-hexadecyl-2-acetyl-sn-glycero-3-phosphate + ADP + H(+) [RHEA:41676]
  1-O-hexadecyl-2-(5Z,8Z,11Z,14Z-eicosatetraenoyl)-sn-glycerol + ATP = 1-O-hexadecyl-2-(5Z,8Z,11Z,14Z-eicosatetraenoyl)-sn-glycero-3-phosphate + ADP + H(+) [RHEA:40403]
  1-hexadecanoyl-2-(9Z-octadecenoyl)-sn-glycerol + ATP = 1-hexadecanoyl-2-(9Z-octadecenoyl)-sn-glycero-3-phosphate + ADP + H(+) [RHEA:43416]
  1-O-hexadecyl-2-(9Z-octadecenoyl)-sn-glycerol + ATP = 1-O-hexadecyl-2-(9Z-octadecenoyl)-sn-glycero-3-phosphate + ADP + H(+) [RHEA:40407]
  1-hexadecanoyl-2-(5Z,8Z,11Z,14Z-eicosatetraenoyl)-sn-glycerol + ATP = 1-hexadecanoyl-2-(5Z,8Z,11Z,14Z-eicosatetraenoyl)-sn-glycero-3-phosphate + ADP + H(+) [RHEA:40335]
  1,2-di-(5Z,8Z,11Z,14Z)-eicosatetraenoyl-sn-glycerol + ATP = 1,2-di-(5Z,8Z,11Z,14Z)-eicosatetraenoyl-sn-glycero-3-phosphate + ADP + H(+) [RHEA:40351]
  1-eicosanoyl-2-(5Z,8Z,11Z,14Z)-eicosatetraenoyl-sn-glycerol + ATP = 1-eicosanoyl-2-(5Z,8Z,11Z,14Z)-eicosatetraenoyl-sn-glycero-3-phosphate + ADP + H(+) [RHEA:40331]
  1-octadecanoyl-2-(9Z-octadecenoyl)-sn-glycerol + ATP = 1-octadecanoyl-2-(9Z-octadecenoyl)-sn-glycero-3-phosphate + ADP + H(+) [RHEA:43424]
  1-octadecanoyl-2-(4Z,7Z,10Z,13Z,16Z,19Z-docosahexaenoyl)-sn-glycerol + ATP = 1-octadecanoyl-2-(4Z,7Z,10Z,13Z,16Z,19Z-docosahexaenoyl)-sn-glycero-3-phosphate + ADP + H(+) [RHEA:40359]
  1,2-ditetradecanoyl-sn-glycerol + ATP = 1,2-ditetradecanoyl-sn-glycero-3-phosphate + ADP + H(+) [RHEA:43444]
  1-(9Z-octadecenoyl)-2-hexadecanoyl-sn-glycerol + ATP = 1-(9Z)-octadecenoyl-2-hexadecanoyl-sn-glycero-3-phosphate + ADP + H(+) [RHEA:43420]
Member: diacylglycerol kinase (ATP) (EC 2.7.1.107). Genes: ENSLAFG00000006556.3 (G3SYE0)
  a 1,2-diacyl-sn-glycerol + ATP = a 1,2-diacyl-sn-glycero-3-phosphate + ADP + H(+) [RHEA:10272]
  1,2-di-(9Z-octadecenoyl)-sn-glycerol + ATP = 1,2-di-(9Z-octadecenoyl)-sn-glycero-3-phosphate + ADP + H(+) [RHEA:40327]
  1-octadecanoyl-2-(9Z,12Z)-octadecadienoyl-sn-glycerol + ATP = 1-octadecanoyl-2-(9Z,12Z-octadecadienoyl)-sn-glycero-3-phosphate + ADP + H(+) [RHEA:40339]
  1-hexadecanoyl-2-(5Z,8Z,11Z,14Z-eicosatetraenoyl)-sn-glycerol + ATP = 1-hexadecanoyl-2-(5Z,8Z,11Z,14Z-eicosatetraenoyl)-sn-glycero-3-phosphate + ADP + H(+) [RHEA:40335]
  1-eicosanoyl-2-(5Z,8Z,11Z,14Z)-eicosatetraenoyl-sn-glycerol + ATP = 1-eicosanoyl-2-(5Z,8Z,11Z,14Z)-eicosatetraenoyl-sn-glycero-3-phosphate + ADP + H(+) [RHEA:40331]
  1,2-di-(5Z,8Z,11Z,14Z)-eicosatetraenoyl-sn-glycerol + ATP = 1,2-di-(5Z,8Z,11Z,14Z)-eicosatetraenoyl-sn-glycero-3-phosphate + ADP + H(+) [RHEA:40351]
  1,2-di-(9Z,12Z-octadecadienoyl)-sn-glycerol + ATP = 1,2-di-(9Z,12Z-octadecadienoyl)-sn-glycero-3-phosphate + ADP + H(+) [RHEA:40355]
Member: diacylglycerol kinase (ATP) (EC 2.7.1.107). Genes: ENSLAFG00000004169.3 (G3STS1), ENSLAFG00000009623.4 (G3T434), ENSLAFG00000010928.3 (G3TVD9)
  1,2-di-(9Z-octadecenoyl)-sn-glycerol + ATP = 1,2-di-(9Z-octadecenoyl)-sn-glycero-3-phosphate + ADP + H(+) [RHEA:40327]
  a 1,2-diacyl-sn-glycerol + ATP = a 1,2-diacyl-sn-glycero-3-phosphate + ADP + H(+) [RHEA:10272]
Member: diacylglycerol kinase (ATP) (EC 2.7.1.107); acylglycerol kinase (EC 2.7.1.94); ceramide kinase (EC 2.7.1.138). Genes: ENSLAFG00000002479.2 (G3SQI9)
  1,2-di-(9Z-octadecenoyl)-sn-glycerol + ATP = 1,2-di-(9Z-octadecenoyl)-sn-glycero-3-phosphate + ADP + H(+) [RHEA:40327]
  a 1,2-diacyl-sn-glycerol + ATP = a 1,2-diacyl-sn-glycero-3-phosphate + ADP + H(+) [RHEA:10272]
  a monoacylglycerol + ATP = a monoacyl-sn-glycero-3-phosphate + ADP + H(+) [RHEA:19293]
  1-hexadecanoyl-sn-glycerol + ATP = 1-hexadecanoyl-sn-glycero-3-phosphate + ADP + H(+) [RHEA:43308]
  N-(hexanoyl)sphing-4-enine + ATP = N-hexanoylsphing-4-enine 1-phosphate + ADP + H(+) [RHEA:43312]
  2-(5Z,8Z,11Z,14Z-eicosatetraenoyl)-glycerol + ATP = 2-(5Z,8Z,11Z,14Z-eicosatetraenoyl)-sn-glycero-3-phosphate + ADP + H(+) [RHEA:43316]
  a 2-acylglycerol + ATP = a 2-acyl-sn-glycerol 3-phosphate + ADP + H(+) [RHEA:39847]
  a 1-acyl-sn-glycerol + ATP = a 1-acyl-sn-glycero-3-phosphate + ADP + H(+) [RHEA:33747]
  1-(5Z,8Z,11Z,14Z-eicosatetraenoyl)-sn-glycerol + ATP = 1-(5Z,8Z,11Z,14Z-eicosatetraenoyl)-sn-glycero-3-phosphate + ADP + H(+) [RHEA:43328]
  1-(9Z-octadecenoyl)-sn-glycerol + ATP = 1-(9Z-octadecenoyl)-sn-glycero-3-phosphate + ADP + H(+) [RHEA:41079]
  an N-acylsphing-4-enine + ATP = an N-acylsphing-4-enine 1-phosphate + ADP + H(+) [RHEA:17929]
Member: diacylglycerol kinase (ATP) (EC 2.7.1.107). Genes: ENSLAFG00000008459.3 (G3T1V8)
  1,2-di-(9Z-octadecenoyl)-sn-glycerol + ATP = 1,2-di-(9Z-octadecenoyl)-sn-glycero-3-phosphate + ADP + H(+) [RHEA:40327]
  a 1,2-diacyl-sn-glycerol + ATP = a 1,2-diacyl-sn-glycero-3-phosphate + ADP + H(+) [RHEA:10272]
  1-octadecanoyl-2-(5Z,8Z,11Z,14Z-eicosatetraenoyl)-sn-glycerol + ATP = 1-octadecanoyl-2-(5Z,8Z,11Z,14Z-eicosatetraenoyl)-sn-glycero-3-phosphate + ADP + H(+) [RHEA:40323]
Member: diacylglycerol kinase (ATP) (EC 2.7.1.107). Genes: ENSLAFG00000013566.3 (G3TBK0), ENSLAFG00000014322.4 (G3TD14)
  1,2-di-(9Z-octadecenoyl)-sn-glycerol + ATP = 1,2-di-(9Z-octadecenoyl)-sn-glycero-3-phosphate + ADP + H(+) [RHEA:40327]
  a 1,2-diacyl-sn-glycerol + ATP = a 1,2-diacyl-sn-glycero-3-phosphate + ADP + H(+) [RHEA:10272]
  1-octadecanoyl-2-(5Z,8Z,11Z,14Z-eicosatetraenoyl)-sn-glycerol + ATP = 1-octadecanoyl-2-(5Z,8Z,11Z,14Z-eicosatetraenoyl)-sn-glycero-3-phosphate + ADP + H(+) [RHEA:40323]
  1,2-didecanoyl-sn-glycerol + ATP = 1,2-didecanoyl-sn-glycero-3-phosphate + ADP + H(+) [RHEA:43428]
  1-octadecanoyl-2-(9Z,12Z)-octadecadienoyl-sn-glycerol + ATP = 1-octadecanoyl-2-(9Z,12Z-octadecadienoyl)-sn-glycero-3-phosphate + ADP + H(+) [RHEA:40339]
Member: diacylglycerol kinase (ATP) (EC 2.7.1.107); alkylglycerol kinase (EC 2.7.1.93). Genes: ENSLAFG00000017993.3 (G3TJZ2)
  1,2-di-(9Z-octadecenoyl)-sn-glycerol + ATP = 1,2-di-(9Z-octadecenoyl)-sn-glycero-3-phosphate + ADP + H(+) [RHEA:40327]
  a 1,2-diacyl-sn-glycerol + ATP = a 1,2-diacyl-sn-glycero-3-phosphate + ADP + H(+) [RHEA:10272]
  1-octadecanoyl-2-(5Z,8Z,11Z,14Z-eicosatetraenoyl)-sn-glycerol + ATP = 1-octadecanoyl-2-(5Z,8Z,11Z,14Z-eicosatetraenoyl)-sn-glycero-3-phosphate + ADP + H(+) [RHEA:40323]
  1,2-didecanoyl-sn-glycerol + ATP = 1,2-didecanoyl-sn-glycero-3-phosphate + ADP + H(+) [RHEA:43428]
  1-O-hexadecyl-sn-glycerol + ATP = 1-O-hexadecyl-sn-glycero-3-phosphate + ADP + H(+) [RHEA:41672]
  a 1-O-alkyl-sn-glycerol + ATP = a 1-O-alkyl-sn-glycero-3-phosphate + ADP + H(+) [RHEA:16937]
  1-O-hexadecyl-2-acetyl-sn-glycerol + ATP = 1-O-hexadecyl-2-acetyl-sn-glycero-3-phosphate + ADP + H(+) [RHEA:41676]
  1-O-alkyl-2-acyl-sn-glycerol + ATP = 1-O-alkyl-2-acyl-sn-glycero-3-phosphate + ADP + H(+) [RHEA:44072]
  1-O-hexadecyl-2-(5Z,8Z,11Z,14Z-eicosatetraenoyl)-sn-glycerol + ATP = 1-O-hexadecyl-2-(5Z,8Z,11Z,14Z-eicosatetraenoyl)-sn-glycero-3-phosphate + ADP + H(+) [RHEA:40403]
  1-hexadecanoyl-2-(9Z-octadecenoyl)-sn-glycerol + ATP = 1-hexadecanoyl-2-(9Z-octadecenoyl)-sn-glycero-3-phosphate + ADP + H(+) [RHEA:43416]
  1-O-hexadecyl-2-(9Z-octadecenoyl)-sn-glycerol + ATP = 1-O-hexadecyl-2-(9Z-octadecenoyl)-sn-glycero-3-phosphate + ADP + H(+) [RHEA:40407]
  2-(9Z-octadecenoyl)-glycerol + ATP = 2-(9Z-octadecenoyl)-sn-glycero-3-phosphate + ADP + H(+) [RHEA:63328]
  1,2-dihexadecanoyl-sn-glycerol + ATP = 1,2-dihexadecanoyl-sn-glycero-3-phosphate + ADP + H(+) [RHEA:63324]
